Organism: Gossypium hirsutum
Source: MapMan bin assignment (PLAZA 5.0)

Genes assigned to this bin (4):
Gohir.A09G219200 Gohir.A09G219300 Gohir.D09G221400 Gohir.D09G221500

MapMan bin: Photosynthesis > photophosphorylation > photosystem II > repair and reassembly cycle > stabilizing factor (ELIP)
Identifier: 1.1.1.4.3
Parent bin: Photosynthesis > photophosphorylation > photosystem II > repair and reassembly cycle
